Organism: Hirschia baltica ATCC 49814. Proteins placed by automatic annotation (unreviewed entries).

Sub-pathway: 7,8-dihydrofolate from 2-amino-4-hydroxy-6-hydroxymethyl-7,8-dihydropteridine diphosphate and 4-aminobenzoate
Step 1 of 2: dihydropteroate synthase (EC 2.5.1.15). Genes: Hbal_2403 (C6XND9)
  (7,8-dihydropterin-6-yl)methyl diphosphate + 4-aminobenzoate = 7,8-dihydropteroate + diphosphate [RHEA:19949]
Step 2 of 2: tetrahydrofolate synthase (EC 6.3.2.17); dihydrofolate synthase (EC 6.3.2.12). Genes: Hbal_2342 (C6XMV8)
  (6S)-5,6,7,8-tetrahydrofolyl-(gamma-L-Glu)(n) + L-glutamate + ATP = (6S)-5,6,7,8-tetrahydrofolyl-(gamma-L-Glu)(n+1) + ADP + phosphate + H(+) [RHEA:10580]
  7,8-dihydropteroate + L-glutamate + ATP = 7,8-dihydrofolate + ADP + phosphate + H(+) [RHEA:23584]
  10-formyltetrahydrofolyl-(gamma-L-Glu)(n) + L-glutamate + ATP = 10-formyltetrahydrofolyl-(gamma-L-Glu)(n+1) + ADP + phosphate + H(+) [RHEA:51904]
  (6R)-5,10-methylenetetrahydrofolyl-(gamma-L-Glu)(n) + L-glutamate + ATP = (6R)-5,10-methylenetetrahydrofolyl-(gamma-L-Glu)(n+1) + ADP + phosphate + H(+) [RHEA:51912]

Sub-pathway: 5,6,7,8-tetrahydrofolate from 7,8-dihydrofolate
Step 1 of 1: dihydrofolate reductase (EC 1.5.1.3). Genes: Hbal_0457 (C6XMY9)
  (6S)-5,6,7,8-tetrahydrofolate + NADP(+) = 7,8-dihydrofolate + NADPH + H(+) [RHEA:15009]

Not placed at a step:
Other members. Genes: Hbal_1566 (C6XJF9)

Pathway: tetrahydrofolate biosynthesis (cofactor biosynthesis) in Hirschia baltica ATCC 49814.
